EMBL GEMs Sulfurospirillum multivorans DSM 12446: Oxidative Phosphorylation
Organism: Sulfurospirillum multivorans DSM 12446
15 reactions and 15 genes.
The model file names no subsystems; reactions are grouped by the subsystem or pathway that their identifiers have in BiGG, VMH, KEGG or MetaCyc, so a group may be only a fragment of its pathway.

1. Cytochrome oxidase bd (ubiquinol-8: 2 protons)
   2 H+ [cytosol] + 0.5 O2 [cytosol] + Ubiquinol-8 [cytosol] => H2O [cytosol] + Ubiquinone-8 [cytosol] + 2 H+ [extracellular space]
   Genes: WP_025343918.1 and WP_025343919.1

2. Cytochrome oxidase bd (ubiquinol-8: 2 protons) (periplasm)
   2 H+ [cytosol] + 0.5 O2 [cytosol] + Ubiquinol-8 [cytosol] => H2O [cytosol] + Ubiquinone-8 [cytosol] + 2 H+ [periplasm]
   Genes: WP_025343918.1 and WP_025343919.1

3. Formate dehydrogenase (quinone-8: 2 protons), EC 1.2.2.1
   Formate [cytosol] + 3 H+ [cytosol] + Ubiquinone-8 [cytosol] => CO2 [cytosol] + Ubiquinol-8 [cytosol] + 2 H+ [extracellular space]
   Genes: WP_025343291.1

4. L-Lactate dehydrogenase (ubiquinone), EC 1.1.2.3
   L-Lactate + Ubiquinone-8 => Pyruvate + Ubiquinol-8  (cytosol)
   Genes: WP_025344189.1 and WP_025344190.1 and WP_025344456.1

5. Pyruvate oxidase
   H2O + Pyruvate + Ubiquinone-8 => Acetate + CO2 + Ubiquinol-8  (cytosol)
   Genes: WP_025344829.1

6. NADPH Quinone Reductase (Ubiquinone-8)
   H+ + NADPH + Ubiquinone-8 => NADP+ + Ubiquinol-8  (cytosol)
   Genes: WP_025344547.1

7. Thioredoxin reductase (NADPH), EC 1.8.1.9
   H+ + NADPH + Oxidized thioredoxin => NADP+ + Reduced thioredoxin  (cytosol)
   Genes: WP_025343646.1

8. Cytochrome oxidase bd (menaquinol-8: 2 protons) (periplasm)
   2 H+ [cytosol] + Menaquinol 8 [cytosol] + 0.5 O2 [cytosol] => H2O [cytosol] + Menaquinone 8 [cytosol] + 2 H+ [periplasm]
   Genes: WP_025343918.1 and WP_025343919.1

9. L-Lactate dehydrogenase (menaquinone), EC 1.1.2.3
   L-Lactate + Menaquinone 8 => Menaquinol 8 + Pyruvate  (cytosol)
   Genes: WP_025344189.1 and WP_025344190.1 and WP_025344456.1

10. Dimethyl sulfoxide reductase (Menaquinol 8)
   Menaquinol 8 [cytosol] + Dimethyl sulfoxide [extracellular space] => Menaquinone 8 [cytosol] + Dimethyl sulfide [extracellular space] + H2O [extracellular space]
   Genes: WP_025343686.1 and WP_038533119.1

11. NADPH Quinone Reductase (Menaquinone-8)
   H+ + Menaquinone 8 + NADPH => Menaquinol 8 + NADP+  (cytosol)
   Genes: WP_025344547.1 or (WP_025343693.1 and WP_025345207.1)

12. Trimethylamine N-oxide reductase (menaquinol 8)
   Menaquinol 8 [cytosol] + H+ [extracellular space] + Trimethylamine N-oxide [extracellular space] => Menaquinone 8 [cytosol] + H2O [extracellular space] + Trimethylamine [extracellular space]
   Genes: (WP_025343686.1 and WP_038533119.1) or (WP_025344420.1 and WP_084613065.1)

13. Dimethyl sulfoxide reductase (Demethylmenaquinol 8)
   2-Demethylmenaquinol 8 [cytosol] + Dimethyl sulfoxide [extracellular space] => 2-Demethylmenaquinone 8 [cytosol] + Dimethyl sulfide [extracellular space] + H2O [extracellular space]
   Genes: WP_025343686.1 and WP_038533119.1

14. NADPH Quinone Reductase (2-Demethylmenaquinone-8)
   2-Demethylmenaquinone 8 + H+ + NADPH => 2-Demethylmenaquinol 8 + NADP+  (cytosol)
   Genes: WP_025344547.1

15. Trimethylamine N-oxide reductase (demethylmenaquinol 8)
   2-Demethylmenaquinol 8 [cytosol] + H+ [extracellular space] + Trimethylamine N-oxide [extracellular space] => 2-Demethylmenaquinone 8 [cytosol] + H2O [extracellular space] + Trimethylamine [extracellular space]
   Genes: (WP_025343686.1 and WP_038533119.1) or (WP_025344420.1 and WP_084613065.1)